Regulon: LOC103847011 targets
Species: Brassica rapa
Database: PlantRegMap
Product: transcription factor DIVARICATA
Method: promoter motif matches that lie in conserved elements or pass the FunTFBS conservation filter

Targets with a functional binding site (FunTFBS) (40):
LOC103863949 LOC103852196 LOC103875309 LOC103851409 LOC103866036 LOC103836233 LOC103842682 LOC103858917 LOC103858023 LOC103874509 LOC103851031 LOC103852369 LOC103862324 LOC103866035 LOC103867697 LOC103836959 LOC103833012 LOC103858525 LOC103836470 LOC103842990 LOC103841271 LOC103873101 LOC103867308 LOC103840933 LOC103873953
LOC103860506 LOC103874049 LOC103847175 LOC103835771 LOC103869104 LOC103847158 LOC103843595 LOC103862404 LOC103867601 LOC103866595 LOC103850658 LOC103873594 LOC103836471 LOC103858614 LOC103829583

Targets with a motif in a conserved element (224):
LOC103830315, LOC103846682, LOC103853812, LOC103842533, LOC103864519, LOC103831320, LOC103856089, LOC103833828, LOC103828883, LOC103837509, LOC103843168, LOC103830577, LOC103867216, LOC103836735, LOC103843097, LOC103872774, LOC103827648, LOC103851491, LOC103842269, LOC103838758, LOC103867654, LOC103836338, LOC103849726, LOC103831977, LOC103847722,
LOC103843499, LOC103844276, LOC103844119, LOC103827665, LOC103871831, LOC103831808, LOC103834606, LOC103834731, LOC103834099, LOC103837918, LOC103837511, LOC103836312, LOC103852124, LOC103873593, LOC103870533, LOC103839111, LOC103840461, LOC103862250, LOC103870737, LOC103836333, LOC103848910, LOC103869590, LOC103855527, LOC103838086, LOC103859899,
LOC103845618, LOC103849623, LOC103864736, LOC103865432, LOC103831561, LOC103858127, LOC103849351, LOC103856956, LOC103869868, LOC103841625, LOC103871970, LOC103864242, LOC103830662, LOC103842123, LOC103845262, LOC103838095, LOC103848695, LOC103860845, LOC103830076, LOC103869298, LOC103839764, LOC103831875, LOC103852050, LOC103870061, LOC103830896,
LOC103866106, LOC103833353, LOC103859528, LOC103870252, LOC103836079, LOC103874200, LOC103836687, LOC103854302, LOC103862248, LOC103842561, LOC103839044, LOC103866253, LOC103840120, LOC103856552, LOC103848033, LOC103829434, LOC103861804, LOC103834331, LOC103836023, LOC103862873, LOC103842381, LOC103838117, LOC103831796, LOC103875097, LOC103840383,
LOC103845250, LOC103873797, LOC103851353, LOC103870840, LOC103859629, LOC103849763, LOC103837567, LOC103852574, LOC103857983, LOC103839821, LOC103858803, LOC103872869, LOC103870535, LOC103837234, LOC103854074, LOC103845252, LOC103834926, LOC103869966, LOC103829704, LOC103846197, LOC103845214, LOC103832472, LOC103864521, LOC103861026, LOC103866162,
LOC103869735, LOC103840858, LOC103833441, LOC103872730, LOC103857651, LOC103859273, LOC103874113, LOC103855431, LOC103850888, LOC103859048, LOC103855313, LOC103846666, LOC103834057, LOC103856091, LOC103851797, LOC103868245, LOC103871728, LOC103839699, LOC103835043, LOC103873652, LOC103830182, LOC103861233, LOC103849298, LOC103841624, LOC103872119,
LOC103860826, LOC103842058, LOC103843420, LOC103860806, LOC103834098, LOC103848567, LOC103866559, LOC103867058, LOC103857852, LOC103833653, LOC103842215, LOC103859413, LOC103850412, LOC103858812, LOC103866415, LOC103858669, LOC103837285, LOC103844375, LOC103858384, LOC103844493, LOC103834776, LOC103866482, LOC103851594, LOC103847223, LOC103869869,
LOC103866792, LOC103865583, LOC103855955, LOC103845592, LOC103843741, MIR160A, LOC103841151, LOC103861031, LOC103831731, LOC103857901, LOC103841153, LOC103869864, LOC103838972, LOC103859790, LOC103837072, LOC103872345, LOC103833081, LOC103855050, LOC103873821, LOC103872121, LOC103842385, LOC103866844, LOC103861827, LOC103837815, LOC103841968,
LOC103832650, LOC103857596, LOC103849035, LOC103837409, LOC103836715, LOC103857709, LOC103871750, LOC103870686, LOC103870102, LOC103838165, LOC103852869, LOC103863833, LOC103868164, LOC103863782, LOC103834730, LOC103846031, LOC103851410, LOC103851749, LOC103842134, LOC103865885, LOC103847405, LOC103828373, LOC103869692, LOC103855020
